Citrate cycle (TCA cycle) in unclassified Prevotellaceae (metagenomic species pangenome msp_0972)
Subsystem of Gut microbiome atlas model msp_0972, a genome-scale metabolic model of unclassified Prevotellaceae (metagenomic species pangenome msp_0972). It holds 10 reactions.
The model file names no subsystems; reactions are grouped by the subsystem or pathway that their identifiers have in BiGG, VMH, KEGG or MetaCyc, so a group may be only a fragment of its pathway.

1. Oxalosuccinate:NADP+ oxidoreductase (decarboxylating) (rxn00199), EC 1.1.1.42
   H+ + Oxalosuccinate -> CO2 + 2-Oxoglutarate  (cytosol)

2. 2-oxoglutarate:ferredoxin oxidoreductase (decarboxylating) (rxn14048), EC 1.2.7.3
   CoA + 2-Oxoglutarate + 2 Oxidizedferredoxin -> CO2 + 2 H+ + Succinyl-CoA + 2 Reducedferredoxin  (cytosol)

3. (S)-malate:NAD+ oxidoreductase (rxn00248), EC 1.1.1.37
   NAD + L-Malate <-> NADH + Oxaloacetate + H+  (cytosol)

4. Pyruvate:carbon-dioxide ligase (ADP-forming) (rxn00250), EC 6.4.1.1
   ATP + Pyruvate + H2CO3 <-> ADP + Phosphate + Oxaloacetate + H+  (cytosol)

5. Citrate oxaloacetate-lyase ((pro-3S)-CH2COO- -> acetyl-CoA) (rxn00256), EC 2.3.3.1, 2.3.3.3, 4.1.3.7
   H2O + Acetyl-CoA + Oxaloacetate -> CoA + H+ + Citrate  (cytosol)

6. citrate hydro-lyase (rxn00974), EC 4.2.1.3, 4.2.1.4
   Citrate <-> H2O + cis-Aconitate  (cytosol)

7. isocitrate hydro-lyase (rxn01388), EC 4.2.1.3
   Isocitrate <-> H2O + cis-Aconitate  (cytosol)

8. (S)-Malate hydro-lyase (rxn00799), EC 4.2.1.2
   L-Malate <-> H2O + Fumarate  (cytosol)

9. Succinate:ubiquinone oxidoreductase (rxn06109), EC 1.3.5.1
   Succinate + Q <-> Fumarate + QH2  (cytosol)

10. Isocitrate:NADP+ oxidoreductase (decarboxylating) (rxn01387), EC 1.1.1.42
   NADPH + H+ + Oxalosuccinate -> NADP + Isocitrate  (cytosol)